Tryptophan metabolism - Priestia flexa
KEGG pathway bfx00380
Organism: Priestia flexa (Prokaryotes > Bacteria > Bacilli > Priestia)
Derived from the reference map by orthology, which does not show that the pathway is active here.
Class: Metabolism > Amino acid metabolism

## Reactions
- 3-Hydroxyanthranilate => Cinnavalininate. 2 3-Hydroxyanthranilate + 4 Oxygen <=> Cinnavalininate + 2 Superoxide + 2 Hydrogen peroxide + 2 H+ (R02670, EC 1.11.1.6). Catalysed by catalase: BC359_15620, BC359_09505.
- Indole-3-acetaldehyde => Indole-3-acetate. Indole-3-acetaldehyde + NAD+ + H2O <=> Indole-3-acetate + NADH + H+ (R02678, EC 1.2.1.3). Catalysed by aldehyde dehydrogenase (NAD+): BC359_12665, BC359_13045.
- (Indol-3-yl)acetamide => Indole-3-acetate. (Indol-3-yl)acetamide + H2O <=> Indole-3-acetate + Ammonia (R03096, EC 3.5.1.4). Catalysed by amidase: BC359_15745.
- 3-Indoleacetonitrile => Indole-3-acetate. 3-Indoleacetonitrile + 2 H2O <=> Indole-3-acetate + Ammonia (R03093, EC 3.5.5.1). Catalysed by nitrilase: BC359_18825, BC359_07360.
- 2-Oxoadipate => Glutaryl-CoA. 2-Oxoadipate + CoA + NAD+ <=> Glutaryl-CoA + CO2 + NADH + H+ (R01933, EC 1.2.1.-). Catalysed by dihydrolipoyl dehydrogenase: BC359_14280; 2-oxoglutarate dehydrogenase E2 component (dihydrolipoamide succinyltransferase): BC359_10040.
- Acetoacetyl-CoA => Acetyl-CoA. 2 Acetyl-CoA <=> CoA + Acetoacetyl-CoA (R00238, EC 2.3.1.9). Catalysed by acetyl-CoA C-acetyltransferase: BC359_05710.
- 5-Hydroxyindoleacetaldehyde => 5-Hydroxyindoleacetate. 5-Hydroxyindoleacetaldehyde + NAD+ + H2O <=> 5-Hydroxyindoleacetate + H+ + NADH (R04903, EC 1.2.1.3). Catalysed by aldehyde dehydrogenase (NAD+): BC359_12665, BC359_13045.
